MapMan bin: RNA processing > RNA modification > tRNA methylation > TRM9-TRM112 tRNA uridine-methyltransferase complex
Species: Solanum lycopersicum
Database: MapMan bin assignment (PLAZA 5.0)
Identifier: 16.5.7.4
Parent bin: RNA processing > RNA modification > tRNA methylation
Child terms with annotated genes: RNA processing > RNA modification > tRNA methylation > TRM9-TRM112 tRNA uridine-methyltransferase complex > component TRM9 (1); RNA processing > RNA modification > tRNA methylation > TRM9-TRM112 tRNA uridine-methyltransferase complex > component TRM112 (1)

RNA processing > RNA modification > tRNA methylation > TRM9-TRM112 tRNA uridine-methyltransferase complex > component TRM9 (1):
- LOC101263510 (tRNA (carboxymethyluridine(34)-5-O)-methyltransferase)

RNA processing > RNA modification > tRNA methylation > TRM9-TRM112 tRNA uridine-methyltransferase complex > component TRM112 (1):
Solyc04g074150.3
